Lactobacillus rogosae strain ATCC 27753 (Tjmoutinho/Lactobacillus): Nicotinate and nicotinamide metabolism
Organism: [Lactobacillus] rogosae
13 reactions and 12 genes.
The model file names no subsystems; reactions are grouped by the subsystem or pathway that their identifiers have in BiGG, VMH, KEGG or MetaCyc, so a group may be only a fragment of its pathway.

reaction | equation | compartment | EC | gene rule | PMID
N-Ribosylnicotinamide:orthophosphate ribosyltransferase | Phosphate + N-Ribosylnicotinamide ⇌ H+ + Nicotinamide + Ribose 1-phosphate | cytosol | 2.4.2.1 | 706562_._3_._peg_._380 | -
Nicotinate D-ribonucleoside:orthophosphate ribosyltransferase | Phosphate + Nicotinate D-ribonucleoside ⇌ H+ + Niacin + Ribose 1-phosphate | cytosol | 2.4.2.1 | 706562_._3_._peg_._380 | -
Nicotinate D-ribonucleotide:diphosphate phosphoribosyltransferase | PPi + Nicotinate ribonucleotide ⇌ PRPP + Niacin | cytosol | 2.4.2.11 | 706562_._3_._peg_._1412 | -
Nicotinate-nucleotide:pyrophosphate phosphoribosyltransferase (carboxylating) | H+ + PRPP + Quinolinate → CO2 + PPi + Nicotinate ribonucleotide | cytosol | 2.4.2.19 | 706562_._3_._peg_._1252 or 706562_._3_._peg_._765 | -
ATP:nicotinamide-nucleotide adenylyltransferase | ATP + Nicotinate ribonucleotide ⇌ PPi + Deamido-NAD | cytosol | 2.7.7.1, 2.7.7.18 | 706562_._3_._peg_._330 or 706562_._3_._peg_._777 or 706562_._3_._peg_._330 | -
Deamido-NAD+:L-glutamine amido-ligase (AMP-forming) | H2O + ATP + L-Glutamine + Deamido-NAD → NAD + PPi + AMP + L-Glutamate + 2 H+ | cytosol | 6.3.5.1 | 706562_._3_._peg_._1594 | -
deamido-NAD+:ammonia ligase (AMP-forming) | ATP + NH3 + Deamido-NAD → NAD + PPi + AMP + 2 H+ | cytosol | 6.3.1.5, 6.3.5.1 | 706562_._3_._peg_._1594 | -
ATP:N-ribosylnicotinamide 5'-phosphotransferase | ATP + N-Ribosylnicotinamide ⇌ ADP + H+ + Nicotinamide ribonucleotide | cytosol | 2.7.1.22 | 706562_._3_._peg_._267 | -
ATP:nicotinamide-nucleotide adenylyltransferase | ATP + Nicotinamide ribonucleotide ⇌ NAD + PPi | cytosol | 2.7.7.1, 2.7.7.18 | 706562_._3_._peg_._777 or 706562_._3_._peg_._330 | -
ATP:NAD+ 2'-phosphotransferase | ATP + NAD ⇌ NADP + ADP + H+ | cytosol | 2.7.1.23 | 706562_._3_._peg_._486 | -
2,6-dihydroxypseudooxynicotinehydrolase | H2O + 2,6-Dihydroxypseudooxynicotine ⇌ H+ + 2,6-Dihydroxypyridine + 4-Methylaminobutyrate | cytosol | 3.7.1.-, 3.7.1.19 | 706562_._3_._peg_._960 | -
L-aspartate:oxygen oxidoreductase | O2 + L-Aspartate → H2O2 + H+ + Iminoaspartate | cytosol | 1.4.3.16 | 706562_._3_._peg_._1251 | -
glycerone phosphate:iminosuccinate alkyltransferase (cyclizing) | Glycerone-phosphate + Iminoaspartate → 2 H2O + Phosphate + Quinolinate | cytosol | 2.5.1.72 | 706562_._3_._peg_._1250 | -